Threonine biosynthesis in Agromyces aureus AR33

Genome GCF_001660485.1 (Actinomycetota); 3 of 3 orthologous groups present.

- ThrB, Homoserine kinase (COG0083; EC 2.7.1.39): ATC03_RS13615 (WP_227820102.1, 317 aa)
  L-homoserine + ATP = O-phospho-L-homoserine + ADP + H(+)
- SrkA, Homoserine kinase (COG2334; EC 2.7.1.39): ATC03_RS16975 (WP_067879692.1, 981 aa)
  L-homoserine + ATP = O-phospho-L-homoserine + ADP + H(+)
- ThrC, Threonine synthase (COG0498; EC 4.2.3.1): ATC03_RS13620 (WP_067878116.1, 365 aa)
  O-phospho-L-homoserine + H2O = L-threonine + phosphate
